Tetrahydrofolate biosynthesis in Candidatus Weimeria bifida

Class: Cofactor biosynthesis. Proteins placed by automatic annotation (unreviewed entries).

Other members. Genes: FRC54_10745 (A0A6N7J409)
